Pathway: Two-component system - Paralysiella testudinis
KEGG pathway ptes02020
Organism: Paralysiella testudinis (Prokaryotes > Bacteria > Betaproteobacteria > Paralysiella)
Genes are placed on KEGG's reference pathway by orthology. The organism may not use every step.
Class: Environmental Information Processing > Signal transduction

Two-component signal transduction systems enable bacteria to sense, respond, and adapt to changes in their environment or in their intracellular state. Each two-component system consists of a sensor protein-histidine kinase (HK) and a response regulator (RR). In the prototypical two-component pathway, the sensor HK phosphorylates its own conserved His residue in response to a signal(s) in the environment. Subsequently, the phosphoryl group of HK is transferred onto a specific Asp residue on the RR. The activated RR can then effect changes in cellular physiology, often by regulating gene expression. Two-component pathways thus often enable cells to sense and respond to stimuli by inducing changes in transcription.

Interactions and regulation (reference wiring, genes placed by orthology):
Key: -> activation, -| inhibition, => induced expression, =| repressed expression, --- binding, -+- dissociation, ..> indirect effect, -/- lost interaction, ... state change.
Orthophosphate is linked to phoR (relation type not given)
phoR -> phoB (phosphorylation)
Nitrate/Nitrite is linked to JQU52_10660 [narX] (relation type not given)
JQU52_10660 [narX] -> JQU52_10655 [narL] (phosphorylation)
JQU52_10655 [narL] => JQU52_11190 [narG]; narH; narJ; narI
creC -> JQU52_04455 [creB] (phosphorylation)
L-Noradrenaline/L-Adrenaline -> JQU52_04700 [qseC]
JQU52_04700 [qseC] -> JQU52_04705 [qseB] (phosphorylation)
glnD -> JQU52_04425 [glnB]/JQU52_11565 [glnB]
Nitrogen is linked to JQU52_03490 [ntrY] (relation type not given)
JQU52_03490 [ntrY] -> JQU52_03485 [ntrX] (phosphorylation)
the complex of JQU52_00110 [pilR] + rpoN => JQU52_12620 [pilA]/JQU52_12625 [pilA]
L-Noradrenaline/L-Adrenaline is linked to JQU52_04700 [qseC] (relation type not given)
JQU52_07010 [cheA]/JQU52_07425 [cheA] -> JQU52_07005 [cheY]/JQU52_07420 [cheY] (phosphorylation)
JQU52_12930 [regB] -> JQU52_12935 [regA] (phosphorylation)
JQU52_12935 [regA] => petA; JQU52_06330 [CYTB]; JQU52_06335 [CYC1]; ccoN; ccoO; JQU52_00325 [ccoQ]; ccoP; JQU52_13975 [cydA]; cydB; cydX

Genes:
phoR (JQU52_02630): phosphate regulon sensor histidine kinase PhoR [K07636; EC 2.7.13.3]
phoB (JQU52_02635): phosphate regulon transcriptional regulator PhoB [K07657]
pstS (JQU52_05955): phosphate ABC transporter substrate-binding protein PstS [K02040]
pstS (JQU52_13805): phosphate ABC transporter substrate-binding protein PstS [K02040]
JQU52_06210: DegQ family serine endoprotease [K04771; EC 3.4.21.107]
creC (JQU52_04450): two-component system sensor histidine kinase CreC [K07641; EC 2.7.13.3]
JQU52_04455: response regulator [K07663]
JQU52_04700: sensor histidine kinase N-terminal domain-containing protein [K07645; EC 2.7.13.3]
JQU52_04705: response regulator [K07666]
dnaA (JQU52_00005): chromosomal replication initiator protein DnaA [K02313]
JQU52_04555: VanW family protein [K18346]
JQU52_10660: type IV pili methyl-accepting chemotaxis transducer N-terminal domain-containing protein [K07673; EC 2.7.13.3]
JQU52_10655: response regulator transcription factor [K07684]
JQU52_11190: nitrate reductase subunit alpha [K00370; EC 1.7.5.1, 1.7.99.-]
narH (JQU52_11195): nitrate reductase subunit beta [K00371; EC 1.7.5.1, 1.7.99.-]
narI (JQU52_11205): respiratory nitrate reductase subunit gamma [K00374; EC 1.7.5.1, 1.7.99.-]
narJ (JQU52_11200): nitrate reductase molybdenum cofactor assembly chaperone [K00373]
glnD (JQU52_08145): [protein-PII] uridylyltransferase [K00990; EC 2.7.7.59]
JQU52_04425: P-II family nitrogen regulator [K04751]
JQU52_11565: P-II family nitrogen regulator [K04751]
JQU52_06090: glutamine synthetase [K01915; EC 6.3.1.2]
JQU52_07555: glutamine synthetase [K01915; EC 6.3.1.2]
JQU52_10735: glutamine synthetase [K01915; EC 6.3.1.2]
glnA (JQU52_13555): type I glutamate--ammonia ligase [K01915; EC 6.3.1.2]
JQU52_03490: PAS domain-containing sensor histidine kinase [K13598; EC 2.7.13.3]
JQU52_03485: sigma-54-dependent Fis family transcriptional regulator [K13599]
JQU52_07180: acetyl-CoA C-acetyltransferase [K00626; EC 2.3.1.9]
JQU52_00110: sigma-54-dependent Fis family transcriptional regulator [K02667]
rpoN (JQU52_00590): RNA polymerase factor sigma-54 [K03092]
JQU52_12620: pilin [K02650]
JQU52_12625: pilin [K02650]
JQU52_07010: Hpt domain-containing protein [K03407; EC 2.7.13.3]
JQU52_07425: sensor histidine kinase [K03407; EC 2.7.13.3]
JQU52_07005: response regulator [K03413]
JQU52_07420: response regulator [K03413]
JQU52_02115: amino acid ABC transporter ATP-binding protein [K10004; EC 7.4.2.1]
JQU52_02120: ABC transporter permease subunit [K10002]
JQU52_02125: amino acid ABC transporter permease [K10003]
JQU52_02130: glutamate/aspartate ABC transporter substrate-binding protein [K10001]
JQU52_12930: HAMP domain-containing histidine kinase [K15011; EC 2.7.13.3]
JQU52_12935: response regulator [K15012]
petA (JQU52_06325): ubiquinol-cytochrome c reductase iron-sulfur subunit [K00411; EC 7.1.1.8]
JQU52_06330: cytochrome bc complex cytochrome b subunit [K00412]
JQU52_06335: cytochrome c1 [K00413]
ccoN (JQU52_00335): cytochrome-c oxidase, cbb3-type subunit I [K00404; EC 7.1.1.9]
ccoO (JQU52_00330): cytochrome-c oxidase, cbb3-type subunit II [K00405]
JQU52_00325: CcoQ/FixQ family Cbb3-type cytochrome c oxidase assembly chaperone [K00407]
ccoP (JQU52_00320): cytochrome-c oxidase, cbb3-type subunit III [K00406]
JQU52_13975: cytochrome ubiquinol oxidase subunit I [K00425; EC 7.1.1.7]
cydB (JQU52_13970): cytochrome d ubiquinol oxidase subunit II [K00426; EC 7.1.1.7]
cydX (JQU52_13965): cytochrome bd-I oxidase subunit CydX [K00424; EC 7.1.1.7]
JQU52_03295: polysaccharide biosynthesis/export family protein [K01991]
JQU52_03300: low molecular weight phosphotyrosine protein phosphatase [K25307; EC 3.1.3.48]
JQU52_13995: low molecular weight phosphotyrosine protein phosphatase [K25307; EC 3.1.3.48]
JQU52_03305: polysaccharide biosynthesis tyrosine autokinase [K16692; EC 2.7.10.3]
wecB (JQU52_03255): UDP-N-acetylglucosamine 2-epimerase (non-hydrolyzing) [K01791; EC 5.1.3.14]
